# L484_005972 targets

Organism: Morus notabilis
Source: PlantRegMap
Method: promoter scan with the factor's binding motif, no further support

Genes with the motif in their promoter (303):
E3, F-box/WD-40, L484_000145, L484_000147, L484_000205, L484_000326, L484_000500, L484_000569, L484_000682, L484_000842, L484_000843, L484_001189, L484_001262, L484_001412, L484_001696, L484_001988, L484_002076, L484_002311, L484_002519, L484_002559, L484_002683, L484_002846, L484_002878, L484_002884, L484_002889,
L484_002929, L484_002993, L484_003148, L484_003230, L484_003241, L484_003261, L484_003262, L484_003372, L484_003515, L484_003526, L484_003554, L484_003782, L484_004058, L484_004242, L484_004288, L484_004289, L484_004295, L484_004519, L484_004585, L484_004737, L484_004742, L484_004799, L484_004868, L484_005018, L484_005023,
L484_005079, L484_005188, L484_005197, L484_005306, L484_005404, L484_005424, L484_005472, L484_005550, L484_005574, L484_005819, L484_005820, L484_006030, L484_006088, L484_006218, L484_006255, L484_006394, L484_006423, L484_006442, L484_006469, L484_006594, L484_006595, L484_006928, L484_007277, L484_007325, L484_007449,
L484_007456, L484_007467, L484_007474, L484_007483, L484_007545, L484_007622, L484_007649, L484_007713, L484_007719, L484_007860, L484_007908, L484_007999, L484_008106, L484_008185, L484_008269, L484_008302, L484_008437, L484_008520, L484_008613, L484_008644, L484_008796, L484_008962, L484_008997, L484_009114, L484_009228,
L484_009248, L484_009262, L484_009286, L484_009382, L484_009496, L484_009639, L484_009708, L484_009726, L484_009747, L484_009806, L484_009810, L484_010310, L484_010323, L484_010416, L484_010436, L484_010460, L484_010684, L484_011011, L484_011121, L484_011155, L484_011158, L484_011367, L484_011496, L484_011651, L484_011701,
L484_011712, L484_011760, L484_011787, L484_011834, L484_011882, L484_012218, L484_012383, L484_012492, L484_012672, L484_012673, L484_012964, L484_013013, L484_013059, L484_013209, L484_013273, L484_013336, L484_013362, L484_013457, L484_013508, L484_013521, L484_013592, L484_013713, L484_013801, L484_013960, L484_014149,
L484_014164, L484_014207, L484_014549, L484_014585, L484_014663, L484_014692, L484_014736, L484_014836, L484_015106, L484_015139, L484_015263, L484_015410, L484_015653, L484_015683, L484_015697, L484_015757, L484_015896, L484_015905, L484_015991, L484_015992, L484_016089, L484_016117, L484_016282, L484_016476, L484_016491,
L484_016537, L484_016554, L484_016567, L484_016676, L484_016720, L484_016735, L484_016766, L484_016827, L484_016876, L484_016904, L484_016926, L484_016951, L484_017371, L484_017697, L484_017702, L484_017755, L484_017894, L484_017918, L484_018009, L484_018162, L484_018195, L484_018347, L484_018395, L484_018527, L484_018606,
L484_018752, L484_018864, L484_018921, L484_018971, L484_019072, L484_019094, L484_019105, L484_019415, L484_019416, L484_019503, L484_019686, L484_019852, L484_019874, L484_019905, L484_019942, L484_019954, L484_019999, L484_020013, L484_020021, L484_020095, L484_020151, L484_020174, L484_020184, L484_020312, L484_020314,
L484_020377, L484_020523, L484_020662, L484_020671, L484_020905, L484_021055, L484_021147, L484_021156, L484_021258, L484_021506, L484_021531, L484_021631, L484_021682, L484_021691, L484_021810, L484_021813, L484_021939, L484_021971, L484_022040, L484_022081, L484_022128, L484_022179, L484_022283, L484_022342, L484_022488,
L484_022776, L484_022843, L484_023215, L484_023332, L484_023429, L484_023468, L484_023516, L484_023531, L484_023578, L484_023579, L484_023679, L484_023921, L484_023982, L484_024206, L484_024241, L484_024325, L484_024551, L484_024570, L484_024650, L484_025106, L484_025370, L484_025402, L484_025459, L484_025683, L484_025800,
L484_026080, L484_026231, L484_026232, L484_026297, L484_026547, L484_026598, L484_026663, L484_026715, L484_026744, L484_026790, L484_026796, L484_026843, L484_026962, L484_026975, L484_026979, L484_026981, L484_027279, L484_027288, L484_027367, L484_027526, L484_027544, L484_027798, L484_027919, L484_027987, L484_028009,
L484_028028, Major, Putative
